# Homologous recombination - Streptococcus pseudoporcinus
KEGG pathway spsu03440
Organism: Streptococcus pseudoporcinus (Prokaryotes > Bacteria > Bacilli > Streptococcus)
Projected from a reference pathway through KEGG orthologs, so not all of it need apply to this organism.
Class: Genetic Information Processing > Replication and repair

Genes:
  recJ (NCTC13786_00457): single-stranded-DNA-specific exonuclease [K07462; EC 3.1.-.-]
  ssb_1 (NCTC13786_01048): single-stranded DNA-binding protein [K03111]
  ssb_2 (NCTC13786_01489): single strand binding protein [K03111]
  recF (NCTC13786_01220): recombination protein F [K03629]
  recO (NCTC13786_01152): DNA repair protein RecO [K03584]
  recR (NCTC13786_00673): recombination protein RecR [K06187]
  recA (NCTC13786_01271): recombinase A [K03553]
  polA (NCTC13786_01335): DNA polymerase I [K02335; EC 2.7.7.7]
  ruvA (NCTC13786_01268): Holliday junction DNA helicase RuvA [K03550]
  ruvB (NCTC13786_01143): Holliday junction DNA helicase [K03551; EC 5.6.2.4]
  recG (NCTC13786_01509): ATP-dependent DNA helicase [K03655; EC 5.6.2.4]
  recD (NCTC13786_01479): Exodeoxyribonuclease V alpha chain [K03581; EC 3.1.11.5]
  dnaE (NCTC13786_00310): DNA polymerase III DnaE [K02337; EC 2.7.7.7]
  polC_1 (NCTC13786_00894): DNA polymerase III PolC [K03763; EC 2.7.7.7]
  polC_2 (NCTC13786_00895): DNA polymerase III PolC [K03763; EC 2.7.7.7]
  dnaN (NCTC13786_01205): DNA polymerase III subunit beta [K02338; EC 2.7.7.7]
  dnaH (NCTC13786_00636): DNA polymerase III subunit gamma/tau [K02343; EC 2.7.7.7]
  holA (NCTC13786_00661): DNA polymerase III subunit delta [K02340; EC 2.7.7.7]
  holB (NCTC13786_01745): DNA polymerase III subunit delta' [K02341; EC 2.7.7.7]
  polC_3 (NCTC13786_01442): exonuclease [K02342; EC 2.7.7.7]
  priA (NCTC13786_01637): primosome assembly protein PriA [K04066; EC 5.6.2.4]
